Organism: Ideonella dechloratans. Proteins placed by automatic annotation (unreviewed entries).

Sub-pathway: malonyl-CoA from acetyl-CoA
Step 1 of 1: biotin carboxylase (EC 6.3.4.14). Genes: accC (F7Q92_00665, A0A643FHS5)
  N(6)-biotinyl-L-lysyl-[protein] + hydrogencarbonate + ATP = N(6)-carboxybiotinyl-L-lysyl-[protein] + ADP + phosphate + H(+) [RHEA:13501]
Step 1 of 1: acetyl-CoA carboxytransferase (EC 2.1.3.15). Genes: accD (F7Q92_14580, A0A643F9R9), accA (F7Q92_05080, A0A643FEL0)
  N(6)-carboxybiotinyl-L-lysyl-[protein] + acetyl-CoA = N(6)-biotinyl-L-lysyl-[protein] + malonyl-CoA [RHEA:54728]

Pathway: malonyl-CoA biosynthesis (lipid metabolism) in Ideonella dechloratans.
